# Phagosome - Meleagris gallopavo (turkey)
KEGG pathway mgp04145
Organism: Meleagris gallopavo (turkey) (Eukaryotes > Animals > Birds > Galliformes)
Genes are placed on KEGG's reference pathway by orthology. The organism may not use every step.
Class: Cellular Processes > Transport and catabolism

Phagocytosis is the process of taking in relatively large particles by a cell, and is a central mechanism in the tissue remodeling, inflammation, and defense against infectious agents. A phagosome is formed when the specific receptors on the phagocyte surface recognize ligands on the particle surface. After formation, nascent phagosomes progressively acquire digestive characteristics. This maturation of phagosomes involves regulated interaction with the other membrane organelles, including recycling endosomes, late endosomes and lysosomes. The fusion of phagosomes and lysosomes releases toxic products that kill most bacteria and degrade them into fragments. However, some bacteria have strategies to escape the bactericidal mechanisms associated with phagocytosis and survive within host phagocytes.

## Interactions and regulation (reference wiring, genes placed by orthology)
* Key: -> activation, -| inhibition, => induced expression, =| repressed expression, --- binding, -+- dissociation, ..> indirect effect, -/- lost interaction, ... state change.
* the complex of EEA1 + RAB5A/RAB5B/RAB5C --- PIK3C3
* the complex of DYNC1H1 group (DYNC1H1, DYNC1I2, DYNC1I1, DYNC1LI2, DYNC1LI1, 104917611 [DYNC2H]) + RAB7A/RAB7B + RILP --- the complex of 100538893 [TUBA] group (100538893 [TUBA], 100539974 [TUBA], 100545462 [TUBA], 100545512 [TUBA], 100545648 [TUBA], 100548529 [TUBA], 100548827 [TUBA], 104911761 [TUBA], 104915670 [TUBA]) + TUBB6 group (TUBB6, TUBB3, TUBB1, TUBB4B, LOC100543297, 100551229 [TUBB], LOC104910121)
* 100538893 [TUBA] group --- TUBB6 group

## Genes
* PIK3C3 (100547298): phosphatidylinositol 3-kinase catalytic subunit type 3 isoform X1 [K00914; EC 2.7.1.137]
* PIKFYVE (100544400): 1-phosphatidylinositol 3-phosphate 5-kinase isoform X1 [K00921; EC 2.7.1.150]
* PIK3CD (100543492): phosphatidylinositol 4,5-bisphosphate 3-kinase catalytic subunit delta isoform [K00922; EC 2.7.1.153]
* PIK3CA (100546867): phosphatidylinositol 4,5-bisphosphate 3-kinase catalytic subunit alpha isoform [K00922; EC 2.7.1.153]
* PIK3CB (100549172): phosphatidylinositol 4,5-bisphosphate 3-kinase catalytic subunit beta isoform [K00922; EC 2.7.1.153]
* 100540703: LOW QUALITY PROTEIN: intestinal-type alkaline phosphatase-like [K01077; EC 3.1.3.1]
* 100540856: intestinal-type alkaline phosphatase-like [K01077; EC 3.1.3.1]
* ALPL (100549541): alkaline phosphatase, tissue-nonspecific isozyme [K01077; EC 3.1.3.1]
* 100541485: mast cell protease 1A-like isoform X1 [K01319; EC 3.4.21.20]
* CTSB (100544902): cathepsin B [K01363; EC 3.4.22.1]
* CTSL (100546685): LOW QUALITY PROTEIN: cathepsin L1 [K01365; EC 3.4.22.15]
* LOC100551338 (100551338): cathepsin L1-like isoform X1 [K01365; EC 3.4.22.15]
* CTSS (104914438): cathepsin S isoform X1 [K01368; EC 3.4.22.27]
* CTSK (104914440): cathepsin K [K01371; EC 3.4.22.38]
* CTSD (100543618): cathepsin D [K01379; EC 3.4.23.5]
* MMP9 (100540313): LOW QUALITY PROTEIN: matrix metalloproteinase-9 [K01403; EC 3.4.24.35]
* DNM3 (100538944): dynamin-3 isoform X1 [K01528; EC 3.6.5.5]
* DNM1 (100544930): dynamin-1 [K01528; EC 3.6.5.5]
* ATP6V1H (100547163): V-type proton ATPase subunit H [K02144]
* 100540888: LOW QUALITY PROTEIN: V-type proton ATPase catalytic subunit A-like [K02145; EC 7.1.2.2]
* ATP6V1A (100542050): V-type proton ATPase catalytic subunit A [K02145; EC 7.1.2.2]
* ATP6V0D2 (100540064): V-type proton ATPase subunit d 2 [K02146]
* ATP6V0D1 (100546666): V-type proton ATPase subunit d 1 [K02146]
* ATP6V1B2 (100544578): V-type proton ATPase subunit B, brain isoform [K02147]
* ATP6V1C1 (100548796): V-type proton ATPase subunit C 1 [K02148]
* ATP6V1C2 (100551354): V-type proton ATPase subunit C 2 [K02148]
* ATP6V1D (100541148): V-type proton ATPase subunit D [K02149]
* ATP6V1E1 (100545200): V-type proton ATPase subunit E 1 [K02150]
* ATP6V1G1 (100538546): V-type proton ATPase subunit G 1 [K02152]
* ATP6V1G3 (100546359): V-type proton ATPase subunit G 3 [K02152]
* 104916803: V-type proton ATPase subunit G 1-like [K02152]
* ATP6V0E2 (104911986): V-type proton ATPase subunit e 2 [K02153]
* ATP6V0E1 (104913270): V-type proton ATPase subunit e 1 [K02153]
* ATP6V0A2 (100539317): V-type proton ATPase 116 kDa subunit a [K02154]
* ATP6V0A4 (100547817): V-type proton ATPase 116 kDa subunit a [K02154]
* TCIRG1 (100549264): V-type proton ATPase 116 kDa subunit a isoform X1 [K02154]
* ATP6V0A1 (100549598): V-type proton ATPase 116 kDa subunit a isoform X2 [K02154]
* ATP6V0C (100550867): V-type proton ATPase 16 kDa proteolipid subunit [K02155]
* PIK3R1 (100548237): phosphatidylinositol 3-kinase regulatory subunit alpha isoform X1 [K02649]
* PIK3R2 (100549239): phosphatidylinositol 3-kinase regulatory subunit beta [K02649]
* PIK3R3 (100549888): phosphatidylinositol 3-kinase regulatory subunit gamma [K02649]
* ATP6V0B (100543528): V-type proton ATPase 21 kDa proteolipid subunit [K03661]
* 100541182: V-type proton ATPase subunit S1 [K03662]
* C3 (100551026): complement C3 [K03990]
* SFTPD (100549167): mannose-binding protein isoform X1 [K03991]
* LOC100548828 (100548828): complement receptor type 2-like [K04011]
* LOC100548983 (100548983): complement receptor type 1 [K04011]
* CR1 (100549292): complement receptor type 1 [K04011]
* RAC1 (100548156): ras-related C3 botulinum toxin substrate 1 [K04392]
* DCTN1 (100539147): LOW QUALITY PROTEIN: dynactin subunit 1 [K04648]
* THBS4 (100541177): thrombospondin-4 [K04659]
* THBS2 (100545155): thrombospondin-2 [K04659]
* COMP (100548314): LOW QUALITY PROTEIN: cartilage oligomeric matrix protein [K04659]
* CFTR (100545354): cystic fibrosis transmembrane conductance regulator isoform X1 [K05031; EC 5.6.1.6]
* LOC100551461 (100551461): toll-like receptor 1 [K05398]
* 100545399: antigen peptide transporter 1-like [K05653; EC 7.4.2.14]
* TAP1 (104913621): antigen peptide transporter 1 [K05653; EC 7.4.2.14]
* 100549494: antigen peptide transporter 2-like [K05654; EC 7.4.2.14]
* TAP2 (104913620): LOW QUALITY PROTEIN: antigen peptide transporter 2-like [K05654; EC 7.4.2.14]
* ACTB (100303677): actin, cytoplasmic 1 [K05692]
* 100542800: actin, cytoplasmic type 5 [K05692]
* ACTG1 (100544583): actin, cytoplasmic 2-like [K05692]
* ITGB1 (100551464): integrin beta-1 isoform X1 [K05719]
* SYK (104909903): tyrosine-protein kinase SYK [K05855; EC 2.7.10.2]
* CD36 (100541847): platelet glycoprotein 4 [K06259]
* ITGB2 (100543565): integrin beta-2 [K06464]
* ITGA2 (104914873): integrin alpha-2 [K06481]
* ITGAV (100541922): integrin alpha-V [K06487]
* ITGB3 (100540307): integrin beta-3 [K06493]
* CD63 (104916076): CD63 antigen [K06497]
* LAMP2 (100543939): lysosome-associated membrane glycoprotein 2 [K06528]
* LAMP1 (100548531): lysosome-associated membrane glycoprotein 1 [K06528]
* MRC2 (100541638): C-type mannose receptor 2 [K06560]
* LOC100544965 (100544965): LOW QUALITY PROTEIN: macrophage mannose receptor 1-like [K06560]
* LOC100545114 (100545114): macrophage mannose receptor 1-like isoform X1 [K06560]
* LOC100545269 (100545269): macrophage mannose receptor 1-like [K06560]
* LOC100545427 (100545427): macrophage mannose receptor 1-like isoform X1 [K06560]
* PLA2R1 (100548495): uncharacterized protein LOC100548495 [K06560]
* LOC104911440 (104911440): macrophage mannose receptor 1-like [K06560]
* ITGB5 (104911802): integrin beta-5 [K06588]
* LOC100545817 (100545817): class I histocompatibility antigen, F10 alpha chain isoform X1 [K06751]
* LOC100546931 (100546931): class I histocompatibility antigen, F10 alpha chain-like [K06751]
* 104916485: class I histocompatibility antigen, F10 alpha chain-like [K06751]
* 100547088: class II histocompatibility antigen, B-L beta chain-like [K06752]
* DMA (100549648): class II histocompatibility antigen, M alpha chain [K06752]
* DMB2 (100550217): LOW QUALITY PROTEIN: HLA class II histocompatibility antigen, DM beta chain [K06752]
* 104913632: class II histocompatibility antigen, B-L beta chain [K06752]
* 104916321: HLA class II histocompatibility antigen, DM beta chain-like [K06752]
* 104916737: class II histocompatibility antigen, B-L beta chain-like [K06752]
* 104916784: class II histocompatibility antigen, B-L beta chain [K06752]
* SEC61G (100542792): protein transport protein Sec61 subunit gamma [K07342]
* 100538893: tubulin alpha-5 chain isoform X1 [K07374]
* 100539974: tubulin alpha-1B chain [K07374]
* 100545462: tubulin alpha-3 chain [K07374]
* 100545512: tubulin alpha-2 chain [K07374]
* 100545648: tubulin alpha-3 chain isoform X1 [K07374]
* 100548529: tubulin alpha-4 chain [K07374]
* 100548827: tubulin alpha-8 chain [K07374]
* 104911761: tubulin alpha-5 chain-like [K07374]
* 104915670: tubulin alpha-4A chain-like [K07374]
* LOC100543297 (100543297): tubulin beta [K07375]
* TUBB6 (100546292): tubulin beta-6 chain [K07375]
* TUBB3 (100546417): tubulin beta-3 chain [K07375]
* TUBB1 (100548825): tubulin beta-1 chain isoform X1 [K07375]
* 100551229: tubulin beta-7 chain [K07375]
* TUBB4B (100551384): tubulin beta-4B chain [K07375]
* LOC104910121 (104910121): tubulin beta-2 chain [K07375]
* RAC2 (100547045): ras-related C3 botulinum toxin substrate 2 isoform X1 [K07860]
* RAB27A (100547180): ras-related protein Rab-27A [K07885]
* RAB5A (100543312): ras-related protein Rab-5A [K07887]
* RAB5B (100541892): ras-related protein Rab-5B [K07888]
* RAB5C (100545454): ras-related protein Rab-5C [K07889]
* RAB7A (100550047): ras-related protein Rab-7a [K07897; EC 3.6.5.2]
* RAB7B (100549139): ras-related protein Rab-7b [K07898]
* CYBA (100544408): cytochrome b-245 light chain [K08009]
* NCF2 (100540644): neutrophil cytosol factor 2 isoform X2 [K08010]
* NCF1 (100551177): neutrophil cytosol factor 1 [K08011]
* NCF4 (100551444): neutrophil cytosol factor 4 isoform X2 [K08012]
* CANX (100540553): LOW QUALITY PROTEIN: calnexin [K08054]
* CALR (100549034): calreticulin [K08057]
* CALR3 (116217500): calreticulin [K08057]
* PIK3R4 (100551310): phosphoinositide 3-kinase regulatory subunit 4 [K08333; EC 2.7.11.1]
* BECN1 (100547760): beclin-1 [K08334]
* ATG12 (104917092): ubiquitin-like protein ATG12 [K08336]
* ATG7 (100539877): ubiquitin-like modifier-activating enzyme ATG7 isoform X1 [K08337]
* ATG5 (100547360): autophagy protein 5 [K08339]
* GABARAPL1 (100544791): gamma-aminobutyric acid receptor-associated protein-like 1 [K08341]
* GABARAPL2 (100551271): gamma-aminobutyric acid receptor-associated protein-like 2 [K08341]
* ATG4A (100541156): cysteine protease ATG4A [K08342; EC 3.4.22.-]
* ATG4B (100547223): cysteine protease ATG4B [K08342; EC 3.4.22.-]
* ATG4C (100549889): cysteine protease ATG4C [K08342; EC 3.4.22.-]
* ATG3 (100539432): ubiquitin-like-conjugating enzyme ATG3 [K08343]
* STX7 (100542266): syntaxin-7 [K08488]
* STX18 (100544907): syntaxin-18 [K08492]
* SNAP23 (100546191): synaptosomal-associated protein 23 [K08508]
* VAMP7 (100544720): vesicle-associated membrane protein 7 isoform X1 [K08515]
* SEC22B (100538481): vesicle-trafficking protein SEC22b [K08517]
* SEC61B (100538573): protein transport protein Sec61 subunit beta [K09481]
* COLEC12 (100539138): collectin-12 [K10062]
* COLEC11 (100546794): collectin-11 isoform X1 [K10066]
* LOC100551007 (100551007): pulmonary surfactant-associated protein A-like [K10067]
* LOC100551159 (100551159): pulmonary surfactant-associated protein A-like [K10067]
* M6PR (100543238): cation-dependent mannose-6-phosphate receptor [K10089]
* LOC100543537 (100543537): ficolin [K10104]
* 104910743: toll-like receptor 2 type-1 [K10159]
* 109363679: toll-like receptor 2 type-1 [K10159]
* 109363685: toll-like receptor 2 type-2 [K10159]
* TLR4 (100540712): LOW QUALITY PROTEIN: toll-like receptor 4 [K10160]
* LOC104910799 (104910799): LOW QUALITY PROTEIN: toll-like receptor 6 [K10169]
* DYNC1H1 (100548545): cytoplasmic dynein 1 heavy chain 1 [K10413]
* 104917611: cytoplasmic dynein 2 heavy chain 1-like [K10414]
* DYNC1I2 (100540901): cytoplasmic dynein 1 intermediate chain 2 [K10415]
* DYNC1I1 (109368363): dynein cytoplasmic 1 intermediate chain [K10415]
* DYNC1LI2 (100545689): cytoplasmic dynein 1 light intermediate chain 2-like [K10416]
* DYNC1LI1 (100548395): cytoplasmic dynein 1 light intermediate chain 1 [K10416]
* DYNC2LI1 (100547001): cytoplasmic dynein 2 light intermediate chain 1 isoform X1 [K10417]
* 100541319: dynein light chain 2, cytoplasmic-like [K10418]
* 100542243: dynein light chain LC6, flagellar outer arm-like [K10418]
* 100542551: dynein light chain 1, cytoplasmic [K10418]
* DYNLL2 (100543491): dynein light chain 2, cytoplasmic [K10418]
* 104913587: dynein light chain 1, cytoplasmic-like isoform X1 [K10418]
* DYNLRB1 (100541479): dynein light chain roadblock-type 1 [K10419]
* DYNLRB2 (100547537): dynein light chain roadblock-type 2 [K10419]
* DYNLT3 (100543600): LOW QUALITY PROTEIN: dynein light chain Tctex-type 3 [K10420]
* DYNLT1 (100545413): dynein light chain Tctex-type 1 isoform X1 [K10420]
* DCTN2 (104915875): dynactin subunit 2-like [K10424]
* DCTN3 (104914765): dynactin subunit 3 [K10425]
* DCTN4 (100548253): dynactin subunit 4 isoform X2 [K10426]
* DCTN5 (100543424): dynactin subunit 5 [K10427]
* DCTN6 (100550386): dynactin subunit 6 isoform X2 [K10428]
* MAP1LC3A (100541325): microtubule-associated proteins 1A/1B light chain 3A [K10435]
* MAP1LC3C (100548129): microtubule-associated proteins 1A/1B light chain 3C [K10435]
* LPO (100547955): lactoperoxidase [K10789; EC 1.11.2.2]
* SEC61A1 (100538490): protein transport protein Sec61 subunit alpha [K10956]
* SEC61A2 (100540625): protein transport protein Sec61 subunit alpha isoform X1 [K10956]
* ANPEP (100303689): aminopeptidase N [K11140; EC 3.4.11.2]
* HGS (100546212): hepatocyte growth factor-regulated tyrosine kinase substrate [K12182]
* EEA1 (100545401): early endosome antigen 1 [K12478]
* NOS1 (100538441): nitric oxide synthase, brain [K13240; EC 1.14.13.39]
* 100545895: vesicle-associated membrane protein 2-like isoform X1 [K13504]
* VAMP3 (100546373): vesicle-associated membrane protein 3 [K13505]
* STX12 (100543272): syntaxin-12 isoform X2 [K13813]
* RILP (100539168): rab-interacting lysosomal protein [K13883]
* MARCO (100551369): macrophage receptor MARCO [K13884]
* SCARB1 (100550769): scavenger receptor class B member 1 isoform X1 [K13885]
* LYZ (100547044): lysozyme C [K13915; EC 3.2.1.17]
* ALB (100546796): serum albumin [K16141]
* ACTR1A (100551008): alpha-centractin [K16575]
* 100547680: actin-related protein 10 [K16576]
* 104911277: uncharacterized protein LOC104911277 [K16576]
* ACTR10 (104911278): actin-related protein 10-like [K16576]
* THBS1 (100542373): thrombospondin-1 [K16857]
* ATG16L1 (100549478): autophagy-related protein 16-1 isoform X1 [K17890]
* RUBCN (100538382): run domain Beclin-1-interacting and cysteine-rich domain-containing protein isoform X3 [K19330]
* RABGEF1 (100547133): rab5 GDP/GTP exchange factor isoform X4 [K20131]
* OSBPL1A (100540838): oxysterol-binding protein-related protein 1 isoform X1 [K20174]
* OSBPL2 (100543334): oxysterol-binding protein-related protein 2 [K20174]
* VPS11 (104914379): vacuolar protein sorting-associated protein 11 homolog [K20179]
* VPS16 (100538837): vacuolar protein sorting-associated protein 16 homolog [K20180]
* VPS18 (100550698): LOW QUALITY PROTEIN: vacuolar protein sorting-associated protein 18 homolog [K20181]
* VPS33A (100546054): vacuolar protein sorting-associated protein 33A isoform X1 [K20182]
* VPS39 (100543717): vam6/Vps39-like protein isoform X1 [K20183]
* VPS41 (100540640): vacuolar protein sorting-associated protein 41 homolog isoform X1 [K20184]
* MON1A (100547182): vacuolar fusion protein MON1 homolog A [K20195]
* UVRAG (100544950): UV radiation resistance-associated gene protein [K21249]
* CYBB (100543754): cytochrome b-245 heavy chain isoform X3 [K21421; EC 1.-.-.-]
* HVCN1 (100543266): voltage-gated hydrogen channel 1 [K22644]
* DNM2 (104915743): dynamin-2 [K23484; EC 3.6.5.5]
* 109364557: dynamin-related protein 3A-like [K23484; EC 3.6.5.5]
* LOC100546675 (100546675): bactericidal permeability-increasing protein [K25374]
* LOC104914091 (104914091): bactericidal permeability-increasing protein [K25374]
* 100542547: T-cell immunoglobulin and mucin domain-containing protein 4 [K26936]
* CCZ1 (100543485): LOW QUALITY PROTEIN: vacuolar fusion protein CCZ1 homolog [K27045]
* GAPVD1 (100549233): GTPase-activating protein and VPS9 domain-containing protein 1 [K27566]
